Complement C4 (C4, UniProt Q27993)

Organism: Bos taurus

Function:
Non-enzymatic component of C3 and C5 convertases and thus essential for the propagation of the classical complement pathway. Covalently binds to immunoglobulins and immune complexes and enhances the solubilization of immune aggregates and the clearance of IC through CR1 on erythrocytes (By similarity).

Reactions it takes part in:
Complement C4 => Complement C4-B + Complement component 4A 

Regulation:
[MBL2,MASP1,MASP2 complex:Carbohydrate] activates (+) Complement C4
C1q Complex activates (+) Complement C4
MBL2,MASP1,MASP2 complex activates (+) Complement C4
[Complement C1q:C1r,C1s Complex] activates (+) Complement C4